DNA replication in Bacteroides reticulotermitis

Class: Genetic information processing. Proteins placed by automatic annotation (unreviewed entries).

Member: ribonucleoside-diphosphate reductase (EC 1.17.4.1). Genes: GGR06_003155 (A0A840D9V7), GGR06_003154 (A0A840DAC6)
  a 2'-deoxyribonucleoside 5'-diphosphate + [thioredoxin]-disulfide + H2O = a ribonucleoside 5'-diphosphate + [thioredoxin]-dithiol [RHEA:23252]
